# Glycine, serine and threonine metabolism - Trueperella bernardiae
KEGG pathway tber00260
Organism: Trueperella bernardiae (Prokaryotes > Bacteria > Actinomycetota > Trueperella)
Genes are placed on KEGG's reference pathway by orthology. The organism may not use every step.
Only part of this genome's gene assignments is listed here.
Class: Metabolism > Amino acid metabolism

Threonine biosynthesis, aspartate => homoserine => threonine (module M00018, complete in this genome):
1. L-Aspartate => 4-Phospho-L-aspartate. ATP + L-Aspartate <=> ADP + 4-Phospho-L-aspartate (R00480, EC 2.7.2.4). Catalysed by aspartate kinase: QPC17_00015.
2. 4-Phospho-L-aspartate => L-Aspartate 4-semialdehyde. L-Aspartate 4-semialdehyde + Orthophosphate + NADP+ <=> 4-Phospho-L-aspartate + NADPH + H+ (R02291, EC 1.2.1.11). Catalysed by aspartate-semialdehyde dehydrogenase: QPC17_00020.
3. L-Aspartate 4-semialdehyde <=> L-Homoserine. L-Homoserine + NAD+ <=> L-Aspartate 4-semialdehyde + NADH + H+ (R01773, EC 1.1.1.3). Catalysed by homoserine dehydrogenase: QPC17_06810. Alternatively: L-Homoserine + NADP+ <=> L-Aspartate 4-semialdehyde + NADPH + H+ (R01775, EC 1.1.1.3). Catalysed by homoserine dehydrogenase: QPC17_06810.
4. L-Homoserine => O-Phospho-L-homoserine. ATP + L-Homoserine <=> ADP + O-Phospho-L-homoserine (R01771, EC 2.7.1.39). Catalysed by homoserine kinase: thrB (QPC17_06800).
5. O-Phospho-L-homoserine => L-Threonine. O-Phospho-L-homoserine + H2O <=> L-Threonine + Orthophosphate (R01466, EC 4.2.3.1). Catalysed by threonine synthase: thrC (QPC17_06805).

Serine biosynthesis, glycerate-3P => serine (module M00020, complete in this genome):
1. 3-Phospho-D-glycerate <=> 3-Phosphonooxypyruvate. 3-Phospho-D-glycerate + NAD+ <=> 3-Phosphonooxypyruvate + NADH + H+ (R01513, EC 1.1.1.95). Catalysed by D-3-phosphoglycerate dehydrogenase / 2-oxoglutarate reductase: serA (QPC17_03305).
2. 3-Phosphonooxypyruvate <=> O-Phospho-L-serine. O-Phospho-L-serine + 2-Oxoglutarate <=> 3-Phosphonooxypyruvate + L-Glutamate (R04173, EC 2.6.1.52). Catalysed by phosphoserine aminotransferase: serC (QPC17_00390).
3. O-Phospho-L-serine => L-Serine. O-Phospho-L-serine + H2O <=> L-Serine + Orthophosphate (R00582, EC 3.1.3.3). Catalysed by phosphoserine phosphatase: serB (QPC17_04750).

Further reactions:
- Glycine <=> L-Serine. 5,10-Methylenetetrahydrofolate + Glycine + H2O <=> Tetrahydrofolate + L-Serine (R00945, EC 2.1.2.1). Catalysed by glycine hydroxymethyltransferase: glyA (QPC17_02545).
- L-Serine => Pyruvate. L-Serine <=> Pyruvate + Ammonia (R00220, EC 4.3.1.17, 4.3.1.19). Catalysed by L-serine dehydratase: QPC17_04020; threonine dehydratase: ilvA (QPC17_08705).
- Dihydrolipoylprotein => Lipoylprotein. Dihydrolipoylprotein + NAD+ <=> Lipoylprotein + NADH + H+ (R03815, EC 1.8.1.4). Catalysed by dihydrolipoyl dehydrogenase: lpdA (QPC17_03745).
- L-Threonine => 2-Oxobutanoate. L-Threonine <=> 2-Oxobutanoate + Ammonia (R00996, EC 4.3.1.19). Catalysed by threonine dehydratase: ilvA.
- L-Serine => L-Tryptophan. L-Serine + Indoleglycerol phosphate <=> L-Tryptophan + D-Glyceraldehyde 3-phosphate + H2O (R02722, EC 4.2.1.20). Catalysed by tryptophan synthase alpha chain: trpA (QPC17_04555); tryptophan synthase beta chain: trpB (QPC17_04560).
- 2-Phospho-D-glycerate <=> 3-Phospho-D-glycerate (R01518, EC 5.4.2.11). Catalysed by 2,3-bisphosphoglycerate-dependent phosphoglycerate mutase: QPC17_08230.

Modules complete in this genome:
- Serine biosynthesis, glycerate-3P => serine (M00020)
- Threonine biosynthesis, aspartate => homoserine => threonine (M00018)
